RNA polymerase - Sphingomonas hankookensis
KEGG pathway shan03020
Organism: Sphingomonas hankookensis (Prokaryotes > Bacteria > Alphaproteobacteria > Sphingomonas)
The steps and any description are KEGG's general ones. This genome's genes are matched to them by orthology.
Class: Genetic Information Processing > Transcription

Genes
rpoB (PPZ50_06060): DNA-directed RNA polymerase subunit beta [K03043; EC 2.7.7.6]
rpoC (PPZ50_06055): DNA-directed RNA polymerase subunit beta' [K03046; EC 2.7.7.6]
PPZ50_07375: DNA-directed RNA polymerase subunit alpha [K03040; EC 2.7.7.6]
rpoZ (PPZ50_05215): DNA-directed RNA polymerase subunit omega [K03060; EC 2.7.7.6]
